Pathway: Arginine biosynthesis - Sulfobacillus thermotolerans
KEGG pathway sthr00220
Organism: Sulfobacillus thermotolerans (Prokaryotes > Bacteria > Clostridia > Sulfobacillus)
Projected from a reference pathway through KEGG orthologs, so not all of it need apply to this organism.
Class: Metabolism > Amino acid metabolism

Ornithine biosynthesis, glutamate => ornithine (module M00028, complete in this genome):
Step 1: L-Glutamate => N-Acetyl-L-glutamate. Acetyl-CoA + L-Glutamate <=> CoA + N-Acetyl-L-glutamate (R00259, EC 2.3.1.1). Catalysed by amino-acid N-acetyltransferase: BXT84_07140; glutamate N-acetyltransferase / amino-acid N-acetyltransferase: BXT84_04895.
Step 2: N-Acetyl-L-glutamate => N-Acetyl-L-glutamate 5-phosphate. ATP + N-Acetyl-L-glutamate <=> ADP + N-Acetyl-L-glutamate 5-phosphate (R02649, EC 2.7.2.8). Catalysed by acetylglutamate kinase: BXT84_04900.
Step 3: N-Acetyl-L-glutamate 5-phosphate => N-Acetyl-L-glutamate 5-semialdehyde. N-Acetyl-L-glutamate 5-semialdehyde + Orthophosphate + NADP+ <=> N-Acetyl-L-glutamate 5-phosphate + NADPH + H+ (R03443, EC 1.2.1.38). Catalysed by N-acetyl-gamma-glutamyl-phosphate reductase: BXT84_04890.
Step 4: N-Acetyl-L-glutamate 5-semialdehyde => N-Acetylornithine. N-Acetylornithine + 2-Oxoglutarate <=> N-Acetyl-L-glutamate 5-semialdehyde + L-Glutamate (R02283, EC 2.6.1.11). Catalysed by acetylornithine/N-succinyldiaminopimelate aminotransferase: BXT84_04905.
Step 5: N-Acetylornithine <=> L-Ornithine. N-Acetylornithine + L-Glutamate <=> L-Ornithine + N-Acetyl-L-glutamate (R02282, EC 2.3.1.35). Catalysed by glutamate N-acetyltransferase / amino-acid N-acetyltransferase: BXT84_04895.

Arginine biosynthesis, ornithine => arginine (module M00844, complete in this genome):
Step 1: Carbamoyl phosphate + L-Ornithine => L-Citrulline. Carbamoyl phosphate + L-Ornithine <=> Orthophosphate + L-Citrulline (R01398, EC 2.1.3.3). Catalysed by ornithine carbamoyltransferase: BXT84_02700.
Step 2: L-Citrulline + L-Aspartate => N-(L-Arginino)succinate. ATP + L-Citrulline + L-Aspartate <=> AMP + Diphosphate + N-(L-Arginino)succinate (R01954, EC 6.3.4.5). Catalysed by argininosuccinate synthase: BXT84_04910.
Step 3: N-(L-Arginino)succinate => L-Arginine + Fumarate. N-(L-Arginino)succinate <=> Fumarate + L-Arginine (R01086, EC 4.3.2.1). Catalysed by argininosuccinate lyase: BXT84_04915.

Ornithine-ammonia cycle (module M00978, partly present):
Step 1: Ammonia => L-Glutamine. ATP + L-Glutamate + Ammonia <=> ADP + Orthophosphate + L-Glutamine (R00253, EC 6.3.1.2). Catalysed by glutamine synthetase: BXT84_04400, BXT84_04880.
Step 2: L-Glutamine => Carbamoyl phosphate. 2 ATP + L-Glutamine + HCO3- + H2O <=> 2 ADP + Orthophosphate + L-Glutamate + Carbamoyl phosphate (R00575, EC 6.3.5.5). Catalysed by carbamoyl-phosphate synthase large subunit: BXT84_11130; carbamoyl-phosphate synthase small subunit: BXT84_11125.
Step 3: Carbamoyl phosphate => L-Citrulline. Reaction R01398 (BXT84_02700), as in step 1 of module M00844.
Step 4: L-Citrulline => N-(L-Arginino)succinate. Reaction R01954 (BXT84_04910), as in step 2 of module M00844.
Step 5: N-(L-Arginino)succinate => L-Arginine. Reaction R01086 (BXT84_04915), as in step 3 of module M00844.
Step 6: L-Arginine => CO2 + Ammonia. Reaction R13308. No gene is listed for this step.

Further reactions:
  L-Arginine => L-Ornithine + Urea. L-Arginine + H2O <=> L-Ornithine + Urea (R00551, EC 3.5.3.1). Catalysed by arginase: BXT84_02690.
  L-Glutamate <=> Ammonia. L-Glutamate + NAD+ + H2O <=> 2-Oxoglutarate + Ammonia + NADH + H+ (R00243, EC 1.4.1.2). Catalysed by glutamate dehydrogenase: BXT84_10235.
  L-Glutamine => Ammonia. L-Glutamine + H2O <=> L-Glutamate + Ammonia (R00256, EC 3.5.1.2, 6.3.5.5). Catalysed by carbamoyl-phosphate synthase large subunit: BXT84_11130; carbamoyl-phosphate synthase small subunit: BXT84_11125; phosphoribosylformylglycinamidine synthase subunit PurQ / glutaminase: BXT84_08670.
  Urea => Ammonia + HCO3-. Urea + 2 H2O <=> HCO3- + 2 Ammonia (R13420, EC 3.5.1.5). Catalysed by urease subunit alpha: BXT84_13885; urease subunit beta: BXT84_13890; urease subunit gamma: BXT84_13895.
  2-Oxoglutarate => L-Glutamate. L-Aspartate + 2-Oxoglutarate <=> Oxaloacetate + L-Glutamate (R00355, EC 2.6.1.1). Catalysed by aspartate aminotransferase: BXT84_11220.

Modules complete in this genome:
  Ornithine biosynthesis, glutamate => ornithine (M00028)
  Arginine biosynthesis, ornithine => arginine (M00844)
